Lipid IV(A) biosynthesis in Candidatus Pantoea deserta

Class: Glycolipid biosynthesis. Proteins placed by automatic annotation (unreviewed entries).

Sub-pathway: lipid IV(A) from (3R)-3-hydroxytetradecanoyl-[acyl-carrier-protein] and UDP-N-acetyl-alpha-D-glucosamine
Step 1 of 6: acyl-[acyl-carrier-protein]--UDP-N-acetylglucosamine O-acyltransferase (EC 2.3.1.129). Genes: lpxA (BBB56_00095, A0A3N4P6K4)
  a (3R)-hydroxyacyl-[ACP] + UDP-N-acetyl-alpha-D-glucosamine = a UDP-3-O-[(3R)-3-hydroxyacyl]-N-acetyl-alpha-D-glucosamine + holo-[ACP] [RHEA:67812]
Step 2 of 6: UDP-3-O-acyl-N-acetylglucosamine deacetylase (EC 3.5.1.108). Genes: lpxC (BBB56_00500, A0A3N4PD72)
  a UDP-3-O-[(3R)-3-hydroxyacyl]-N-acetyl-alpha-D-glucosamine + H2O = a UDP-3-O-[(3R)-3-hydroxyacyl]-alpha-D-glucosamine + acetate [RHEA:67816]
Step 3 of 6: UDP-3-O-(3-hydroxymyristoyl)glucosamine N-acyltransferase (EC 2.3.1.191). Genes: lpxD (BBB56_00105, A0A3N4PXM9)
  a UDP-3-O-[(3R)-3-hydroxyacyl]-alpha-D-glucosamine + a (3R)-hydroxyacyl-[ACP] = a UDP-2-N,3-O-bis[(3R)-3-hydroxyacyl]-alpha-D-glucosamine + holo-[ACP] + H(+) [RHEA:53836]
  UDP-3-O-[(3R)-3-hydroxytetradecanoyl]-alpha-D-glucosamine + (3R)-hydroxytetradecanoyl-[ACP] = UDP-2-N,3-O-bis[(3R)-3-hydroxytetradecanoyl]-alpha-D-glucosamine + holo-[ACP] + H(+) [RHEA:17817]
Step 4 of 6: UDP-2,3-diacylglucosamine diphosphatase (EC 3.6.1.54). Genes: lpxH (BBB56_03875, A0A3N4P5R7)
  UDP-2-N,3-O-bis[(3R)-3-hydroxytetradecanoyl]-alpha-D-glucosamine + H2O = 2-N,3-O-bis[(3R)-3-hydroxytetradecanoyl]-alpha-D-glucosaminyl 1-phosphate + UMP + 2 H(+) [RHEA:25213]
Step 5 of 6: lipid-A-disaccharide synthase (EC 2.4.1.182). Genes: lpxB (BBB56_00090, A0A3N4PHJ1)
  a lipid X + a UDP-2-N,3-O-bis[(3R)-3-hydroxyacyl]-alpha-D-glucosamine = a lipid A disaccharide + UDP + H(+) [RHEA:67828]
  2-N,3-O-bis[(3R)-3-hydroxytetradecanoyl]-alpha-D-glucosaminyl 1-phosphate + UDP-2-N,3-O-bis[(3R)-3-hydroxytetradecanoyl]-alpha-D-glucosamine = lipid A disaccharide (E. coli) + UDP + H(+) [RHEA:22668]
Step 6 of 6: tetraacyldisaccharide 4'-kinase (EC 2.7.1.130). Genes: lpxK (BBB56_18315, A0A3N4NJC1)
  a lipid A disaccharide + ATP = a lipid IVA + ADP + H(+) [RHEA:67840]
